Organism: Salinimicrobium sediminis. Proteins placed by automatic annotation (unreviewed entries).

Sub-pathway: glycine from L-serine
Step 1 of 1: glycine hydroxymethyltransferase (EC 2.1.2.1). Genes: glyA (SAMN06296241_2115, A0A285X5G6)
  (6R)-5,10-methylene-5,6,7,8-tetrahydrofolate + glycine + H2O = (6S)-5,6,7,8-tetrahydrofolate + L-serine [RHEA:15481]

Pathway: glycine biosynthesis (amino-acid biosynthesis) in Salinimicrobium sediminis.
